A KEGG organism pathway
Organism: Embiotoca jacksoni (black perch) (Eukaryotes > Animals > Fishes > other Teleostei)
Projected from a reference pathway through KEGG orthologs, so not all of it need apply to this organism.

## Interactions and regulation (reference wiring, genes placed by orthology)
  The complex of wasf1 + abi2b/138201560 [ABI2] + brk1 + nckap1/nckap1l + cyfip1/cyfip2 activates arpc5b group (arpc5b, arpc4, arpc3, arpc1b, arpc1a, arpc2, 138199915 [ARPC4], 138214225 [ARPC1A_B]).
  arpc5b group activates actb2/actb1/138208273 [ACTB_G1].
  wnt16 group (wnt16, wnt4b, wnt4, wnt1, wnt3a, wnt5a, wnt5b, wnt6b, wnt7ab, wnt7ba, wnt7bb, wnt7aa, wnt10b, wnt10a, wnt11, wnt9b, wnt9a, 138197075 [WNT2]) activates the complex of lrp6/lrp5 + fzd10 group (fzd10, fzd9b, fzd2, fzd8a, fzd5, fzd3a, fzd1, fzd7a, fzd4, fzd6, 138214061 [FZD5_8], 138212793 [FZD3], 138206904 [FZD1_7]).
  The complex of lrp6/lrp5 + fzd10 group activates dvl2.
  dvl2 inhibits the complex of gsk3ba + axin1/138208770 [AXIN1]/138209659 [AXIN2] + apc2/apc.
  cdh2 group (cdh2, cdh4, cdh5, cdh11, cdh15, cdh16, cdh17, cdh26.1, cdh26.2, cdh23, 138199057 [CDH2], 138192818 [CDH4], 138204422 [CDH7], 138204233 [CDH20]) dissociates from ctnnd1 group (ctnnd1, ctnnd2a, ctnnd2b, 138211040 [CTNND1]) and ctnnb1/138214400 [CTNNB1].
  ctnnd1 group inhibits rhoab group (rhoab, rhoca, 138192629 [RHOA], 138192827 [RHOA], 138194126 [RHOA]).
  rhoab group activates rock1/rock2a/138203334 [ROCK2].
  rock1/rock2a/138203334 [ROCK2] indirectly activates ikbkb group (ikbkb, ikbkg, 138195412 [IKBKA], 138204651 [IKBKA]).
  ikbkb group activates nfkbiaa/nfkbiab by phosphorylation.
  nfkbiaa/nfkbiab dissociates from the complex of nfkb1 + rela.
  ctnnb1/138214400 [CTNNB1] indirectly activates ctnnb1/138214400 [CTNNB1].
  ctnnb1/138214400 [CTNNB1] dissociates from ctnna2/ctnna1.
  ctnnb1/138214400 [CTNNB1] activates the complex of lef1 group (lef1, tcf7, tcf7l2, tcf7l1b, 138208845 [TCF7L1]) + crebbpb group (crebbpb, ep300b, ep300a, crebbpa).
  ctnna2/ctnna1 inhibits ikbkb group.
  gsk3ba inhibits ctnnb1/138214400 [CTNNB1] by phosphorylation.
  The complex of 138211526 [PCDHB] + 138211521 [PCDHGC]/138211660 [PCDHGC]/138211665 [PCDHGC] inhibits ptk2bb/138207224 [PTK2B] and 138194438 [PTK2]/138215111 [PTK2].
  ptk2bb/138207224 [PTK2B] inhibits rac1a/rac2/138198043 [RAC1].
  ptk2bb/138207224 [PTK2B] inhibits gsk3ba by phosphorylation.
  rac1a/rac2/138198043 [RAC1] activates wasf1.
  138211521 [PCDHGC]/138211660 [PCDHGC]/138211665 [PCDHGC] indirectly activates axin1/138208770 [AXIN1]/138209659 [AXIN2].
  axin1/138208770 [AXIN1]/138209659 [AXIN2] activates the complex of gsk3ba + apc2/apc + csnk1a1.
  138211521 [PCDHGC]/138211660 [PCDHGC]/138211665 [PCDHGC] inhibits ctnnb1/138214400 [CTNNB1].
  ppp1r1b/138201908 [PPP1R1B] inhibits ppp1cab group (ppp1cab, ppp1caa, ppp1cc, 138200086 [PPP1C], 138204027 [PPP1C], 138205674 [PPP1C]).
  cdh2 group binds ctnnb1/138214400 [CTNNB1], jupa/138214249 [JUP] and ctnnd1 group.
  cdh2 group activates egfra/erbb2/138215429 [EGFR], fgfr1b/fgfr1a, met, flt4/kdr, igf1ra/138213361 [IGF1R] and pdgfra/pdgfrb/138213625 [PDGFRB].
  ctnnd1 group activates arhgap35b/arhgap35a.
  arhgap35b/arhgap35a inhibits rhoab group.
  jupa/138214249 [JUP] binds ctnna2/ctnna1.
  ctnna2/ctnna1 binds limd1a/ajuba/wtip, actb2/actb1/138208273 [ACTB_G1] and fmn1 group (fmn1, afdna, lima1a, actn1, actn4, 138199812 [FMN1], 138205092 [AF6], 138202096 [LIMA1], 138201897 [VCL]).
  ctnna2/ctnna1 activates the complex of wwc1 + nf2a/nf2b.
  limd1a/ajuba/wtip indirectly activates the complex of tead3a group (tead3a, tead3b, tead1a, tead1b, 138206712 [TEAD]) + yap1/138196402 [YAP1].
  limd1a/ajuba/wtip inhibits the complex of lats2/lats1 + mob1a/138209601 [MOB1].
  The complex of lats2/lats1 + mob1a/138209601 [MOB1] inhibits the complex of tead3a group + yap1/138196402 [YAP1] by phosphorylation.
  fmn1 group binds actb2/actb1/138208273 [ACTB_G1].
  ctnnb1/138214400 [CTNNB1] binds ctnna2/ctnna1.
  wwc1 activates the complex of lats2/lats1 + mob1a/138209601 [MOB1].
  nf2a/nf2b activates sav1.
  sav1 activates lats2/lats1 by phosphorylation.
  pcdh1a group (pcdh1a, pcdh7a, pcdh7b, pcdh20l, pcdh11, pcdh20, 138210342 [PCDHD1], 138213414 [PCDHD1]) inhibits ppp1cab group and ctnnb1/138214400 [CTNNB1].
  pcdh8.2 group (pcdh8.2, pcdh8.1, pcdh10a, pcdh18a, pcdh12, pcdh19, pcdh10b, pcdh18b, pcdh17, 138195964 [PCDH12_17_18], 138200920 [PCDH12_17_18], 138207400 [PCDH12_17_18], 138211464 [PCDH12_17_18]) indirectly activates the complex of gsk3ba + apc2/apc + csnk1a1.
  pcdh8.2 group activates taok3a group (taok3a, taok1b, taok1a, taok2a, taok3b, 138201984 [TAO]).
  pcdh8.2 group binds cdh2/cdh11/138199057 [CDH2].
  mapk13 group (mapk13, mapk14a, mapk11, mapk12b, mapk14b, mapk12a, 138193355 [P38]) activates the complex of cdh2/138199057 [CDH2] + pcdh8.2 group + taok3a group.
  egfra/erbb2/138215429 [EGFR] indirectly activates rras2 group (rras2, rras, mrasa, kras, 138205989 [HRAS], 138198127 [KRAS]).
  rras2 group activates raf1a.
  raf1a activates map2k1/map2k2a/map2k2b by phosphorylation.
  map2k1/map2k2a/map2k2b activates mapk3/mapk1 by phosphorylation.
  pcdh8.2 group binds cdh2/138199057 [CDH2] and the complex of wasf1 + abi2b/138201560 [ABI2] + brk1 + nckap1/nckap1l + cyfip1/cyfip2.
  The complex of wasf1 + abi2b/138201560 [ABI2] + brk1 + nckap1/nckap1l + cyfip1/cyfip2 activates arpc5b group.
  actb2/actb1/138208273 [ACTB_G1] indirectly activates cdh2/138199057 [CDH2] and gabra2a group (gabra2a, gabra1, gabra6b, gabra3, gabra5, gabra4, gabra6a, gabrb1, gabrb3, gabrb2a, gabrd, gabrg1, gabrg2, gabrzb, gabrp, gabrb4, 138199999 [GABRR], 138208455 [GABRA], 138211218 [GABRA], 138196192 [GABRB], 138208454 [GABRB], 138198985 [GABRG], 138208451 [GABRG]).
  pcdh8.2 group binds gabra2a group.
  erbin inhibits shoc2.
  shoc2 activates rras2 group.
  pkp2 indirectly activates yap1/138196402 [YAP1].
  cdh23 binds ush1c/ush1ga/ush1gb.
  ush1c/ush1ga/ush1gb binds myo1ha group (myo1ha, myo1ca, myo1f, myo1b, myo1d, myo1hb, myo1ea, myo1g, myo1eb, myo7ab, myo7aa, 138196995 [MYO1]).
  wnt16 group activates the complex of lrp6/lrp5 + fzd10 group.
  The complex of lrp6/lrp5 + fzd10 group indirectly activates ctnnb1/138214400 [CTNNB1].
  ctnnb1/138214400 [CTNNB1] activates the complex of lef1 group + crebbpb group.
  The complex of 138202988 [DSG2] + dsc2l binds the complex of pkp3a/pkp2 + dspa + jupa/138214249 [JUP].
  The complex of 138202988 [DSG2] + dsc2l indirectly activates gja1b and scn3b group (scn3b, scn2b, 138214329 [SCN1B], 138211954 [SCN4B]).
  The complex of pkp3a/pkp2 + dspa + jupa/138214249 [JUP] binds krt94 group (krt94, krt98, krt97, desmb, 138207961 [KRT1], 138201264 [DES], 138203108 [VIM]).
  jupa/138214249 [JUP] inhibits ctnnb1/138214400 [CTNNB1].
  dchs1b/dchs2/138205411 [DCHS1_2] binds fat4/138205329 [FAT4].
  fat4/138205329 [FAT4] binds amotl2a/138202940 [AMOTL], pals1a/pals1b and rerea/rereb.
  celsr3/celsr2/celsr1a binds the complex of celsr3/celsr2/celsr1a + vangl1/vangl2.
  fat3a group (fat3a, fat1a, fat2, 138196005 [FAT1_3]) binds rerea/rereb, abi2b group (abi2b, nckap1, nckap1l, cyfip1, cyfip2, brk1, wasf1, 138201560 [ABI2]) and vaspb/138205498 [ENAH]/138207703 [VASP].
  vangl1/vangl2 activates prickle3 group (prickle3, prickle2b, prickle1b, prickle1a, 138193247 [PRICKLE]).
  wnt5a/wnt5b/wnt11 activates the complex of celsr3/celsr2/celsr1a + fzd10 group.
  The complex of celsr3/celsr2/celsr1a + fzd10 group activates the complex of dvl2 + ankrd6a/ankrd6b.
  The complex of dvl2 + ankrd6a/ankrd6b activates daam1a/daam2/138203437 [DAAM].
  The complex of dvl2 + ankrd6a/ankrd6b indirectly activates rac1a/rac2/138198043 [RAC1].
  daam1a/daam2/138203437 [DAAM] dissociates from rhoab group.
  rhoab group indirectly activates mapk8a group (mapk8a, mapk8b, mapk10, mapk9).
  rac1a/rac2/138198043 [RAC1] indirectly activates mapk8a group.

## Genes
  138197075: protein Wnt-2b-A-like [K00182]
  wnt3a (138203051): protein Wnt-3a [K00312]
  wnt4b (138191994): wingless-type MMTV integration site family, member 4 [K00408]
  wnt4 (138210795): wingless-type MMTV integration site family, member 4 [K00408]
  wnt5a (138193290): wingless-type MMTV integration site family, member 5 [K00444]
  wnt5b (138202573): wingless-type MMTV integration site family, member 5 [K00444]
  wnt6b (138201338): wingless-type MMTV integration site family, member 6 [K00445]
  wnt7ab (138193358): wingless-type MMTV integration site family, member 7 [K00572]
  wnt7ba (138202665): wingless-type MMTV integration site family, member 7 [K00572]
  wnt7bb (138206245): wingless-type MMTV integration site family, member 7 [K00572]
  wnt7aa (138215324): wingless-type MMTV integration site family, member 7 [K00572]
  wnt9b (138197638): wingless-type MMTV integration site family, member 9 [K01064]
  wnt9a (138203052): wingless-type MMTV integration site family, member 9 [K01064]
  wnt10b (138192978): wingless-type MMTV integration site family, member 10 [K01357]
  wnt10a (138201339): wingless-type MMTV integration site family, member 10 [K01357]
  wnt11 (138196727): wingless-type MMTV integration site family, member 11 [K01384]
  wnt16 (138195770): wingless-type MMTV integration site family, member 16 [K01558]
  apc2 (138193764): adenomatosis polyposis coli protein [K02085]
  apc (138209103): adenomatosis polyposis coli protein [K02085]
  ctnnb1 (138194500): catenin beta 1 [K02105]
  138214400: catenin beta 1 [K02105]
  axin1 (138197811): axin 1 [K02157]
  138208770: axin 1 [K02157]
  fzd2 (138197777): frizzled 2 [K02235]
  fzd3a (138203650): frizzled 3 [K02329]
  138212793: frizzled 3 [K02329]
  dvl2 (138210617): segment polarity protein dishevelled homolog DVL-2 isoform X1 [K02353]
  fzd4 (138197232): frizzled 4 [K02354]
  fzd8a (138199323): frizzled 5/8 [K02375]
  fzd5 (138201143): frizzled 5/8 [K02375]
  138214061: frizzled 5/8 [K02375]
  fzd6 (138194572): frizzled 6 [K02376]
  fzd1 (138194584): frizzled 1/7 [K02432]
  fzd7a (138201308): frizzled 1/7 [K02432]
  138206904: frizzled 1/7 [K02432]
  nfkb1 (138194914): nuclear factor NF-kappa-B p105 subunit isoform X1 [K02580]
  tcf7 (138213651): transcription factor 7 [K02620]
  138205989: GTPase HRas [K02833]
  fzd10 (138191570): frizzled 9/10 [K02842]
  fzd9b (138197191): frizzled 9/10 [K02842]
  lrp6 (138192185): low density lipoprotein receptor-related protein 5/6 [K03068]
  lrp5 (138206003): low density lipoprotein receptor-related protein 5/6 [K03068]
  gsk3ba (138200971): (RefSeq) glycogen synthase kinase-3 beta isoform X1 [K03083; EC 2.7.11.26]
  wnt1 (138193376): wingless-type MMTV integration site family, member 1 [K03209]
  egfra (138203074): (RefSeq) epidermal growth factor receptor isoform X1 [K04361; EC 2.7.10.1]
  138215429: melanoma receptor tyrosine-protein kinase-like [K04361; EC 2.7.10.1]
  fgfr1b (138208771): (RefSeq) fibroblast growth factor receptor 1b isoform X1 [K04362; EC 2.7.10.1]
  fgfr1a (138215726): (RefSeq) fibroblast growth factor receptor 1-A isoform X1 [K04362; EC 2.7.10.1]
  pdgfra (138198925): (RefSeq) platelet-derived growth factor receptor alpha [K04363; EC 2.7.10.1]
  raf1a (138192592): (RefSeq) raf-1 proto-oncogene, serine\/threonine kinase a isoform X1 [K04366; EC 2.7.11.1]
  map2k1 (138205751): (RefSeq) dual specificity mitogen-activated protein kinase kinase 1 [K04368; EC 2.7.12.2]
  map2k2a (138198672): (RefSeq) dual specificity mitogen-activated protein kinase kinase 2a [K04369; EC 2.7.12.2]
  map2k2b (138202834): (RefSeq) dual specificity mitogen-activated protein kinase kinase 2b [K04369; EC 2.7.12.2]
  mapk3 (138198379): mitogen-activated protein kinase 3 [K04371; EC 2.7.11.24]
  mapk1 (138215742): mitogen-activated protein kinase 1 [K04371; EC 2.7.11.24]
  138209659: axin 2 [K04385]
  138198043: Ras-related C3 botulinum toxin substrate 1 [K04392]
  rac1a (138202161): Ras-related C3 botulinum toxin substrate 1 [K04392]
  138192610: cell division control protein 42 [K04393]
  cdc42l (138194062): cell division control protein 42 [K04393]
  138209898: cell division control protein 42 [K04393]
  cdc42 (138210884): cell division control protein 42 [K04393]
  taok3a (138191520): (RefSeq) serine\/threonine-protein kinase TAO3 isoform X1 [K04429; EC 2.7.11.1]
  taok1b (138196307): (RefSeq) LOW QUALITY PROTEIN: serine\/threonine-protein kinase TAO1 [K04429; EC 2.7.11.1]
  138201984: LOW QUALITY PROTEIN: serine\/threonine-protein kinase TAO2-like [K04429; EC 2.7.11.1]
  taok1a (138205397): (RefSeq) serine\/threonine-protein kinase TAO1 [K04429; EC 2.7.11.1]
  taok2a (138207937): (RefSeq) serine\/threonine-protein kinase TAO2 isoform X1 [K04429; EC 2.7.11.1]
  taok3b (138212441): (RefSeq) serine\/threonine-protein kinase TAO3 [K04429; EC 2.7.11.1]
  mapk8a (138195395): mitogen-activated protein kinase 8 isoform X1 [K04440; EC 2.7.11.24]
  mapk8b (138202248): mitogen-activated protein kinase 8 isoform X1 [K04440; EC 2.7.11.24]
  mapk10 (138210882): mitogen-activated protein kinase 10 isoform X1 [K04440; EC 2.7.11.24]
  mapk9 (138211006): mitogen-activated protein kinase 9 isoform X1 [K04440; EC 2.7.11.24]
  mapk13 (138192631): mitogen-activated protein kinase 13 [K04441; EC 2.7.11.24]
  mapk14a (138192746): mitogen-activated protein kinase 14A isoform X1 [K04441; EC 2.7.11.24]
  138193355: mitogen-activated protein kinase 14A [K04441; EC 2.7.11.24]
  mapk11 (138202541): mitogen-activated protein kinase 11 [K04441; EC 2.7.11.24]
  mapk12b (138202700): mitogen-activated protein kinase 12b [K04441; EC 2.7.11.24]
  mapk14b (138202980): mitogen-activated protein kinase 14B isoform X1 [K04441; EC 2.7.11.24]
  mapk12a (138206726): mitogen-activated protein kinase 12 [K04441; EC 2.7.11.24]
  138195412: inhibitor of nuclear factor kappa-B kinase subunit alpha-like isoform X1 [K04467; EC 2.7.11.10]
  138204651: inhibitor of nuclear factor kappa-B kinase subunit alpha-like isoform X1 [K04467; EC 2.7.11.10]
  138208845: transcription factor 7-like 1 [K04490]
  tcf7l1b (138215825): transcription factor 7-like 1 [K04490]
  tcf7l2 (138201905): transcription factor 7-like 2 [K04491]
  lef1 (138208821): lymphoid enhancer-binding factor 1 [K04492]
  crebbpb (138198014): (RefSeq) CREB binding protein b isoform X1 [K04498; EC 2.3.1.48]
  ep300b (138198260): (RefSeq) histone acetyltransferase p300 isoform X1 [K04498; EC 2.3.1.48]
  ep300a (138202230): (RefSeq) histone acetyltransferase p300 isoform X1 [K04498; EC 2.3.1.48]
  crebbpa (138208601): (RefSeq) CREB-binding protein isoform X1 [K04498; EC 2.3.1.48]
  psen1 (138205060): presenilin 1 [K04505; EC 3.4.23.-]
  vangl1 (138200949): vang-like [K04510]
  vangl2 (138203844): vang-like [K04510]
  prickle3 (138192808): prickle [K04511]
  138193247: prickle [K04511]
  prickle2b (138196309): prickle [K04511]
  prickle1b (138202619): prickle [K04511]
  prickle1a (138205839): prickle [K04511]
  daam1a (138194640): dishevelled associated activator of morphogenesis [K04512]
  138203437: dishevelled associated activator of morphogenesis [K04512]
  daam2 (138205164): dishevelled associated activator of morphogenesis [K04512]
  138192629: Ras homolog gene family, member A [K04513]
  138192827: Ras homolog gene family, member A [K04513]
  rhoab (138193538): rho-related GTP-binding protein RhoA-B [K04513]
  138194126: Ras homolog gene family, member A [K04513]
  rhoca (138197458): ras homolog family member Ca [K04513]
  rock1 (138203066): (RefSeq) rho-associated protein kinase 1 isoform X1 [K04514; EC 2.7.11.39]
  psen2 (138209230): presenilin 2 [K04522; EC 3.4.23.-]
  celsr1a (138207570): cadherin EGF LAG seven-pass G-type receptor 1 [K04600]
  celsr2 (138200584): cadherin EGF LAG seven-pass G-type receptor 2 [K04601]
  celsr3 (138193485): cadherin EGF LAG seven-pass G-type receptor 3 [K04602]
  nfkbiaa (138203631): nuclear factor of kappa light polypeptide gene enhancer in B-cells inhibitor, alpha a [K04734]
  nfkbiab (138212562): nuclear factor of kappa light polypeptide gene enhancer in B-cells inhibitor, alpha b [K04734]
  rela (138204028): LOW QUALITY PROTEIN: transcription factor p65 [K04735]
  138214329: sodium channel regulatory subunit beta-1-like [K04845]
  scn2b (138197215): voltage-gated sodium channel type II beta [K04846]
  scn3b (138197324): voltage-gated sodium channel type III beta [K04847]
  138211954: uncharacterized protein [K04848]
  erbb2 (138201981): (RefSeq) receptor tyrosine-protein kinase erbB-2 [K05083; EC 2.7.10.1]
  igf1ra (138206678): (RefSeq) insulin-like growth factor 1a receptor isoform X1 [K05087; EC 2.7.10.1]
  138213361: insulin-like growth factor 1 receptor [K05087; EC 2.7.10.1]
  pdgfrb (138211110): (RefSeq) platelet-derived growth factor receptor beta [K05089; EC 2.7.10.1]
  138213625: platelet-derived growth factor receptor beta-like isoform X1 [K05089; EC 2.7.10.1]
  flt4 (138211275): (RefSeq) vascular endothelial growth factor receptor 3 [K05097; EC 2.7.10.1]
  kdr (138198922): (RefSeq) vascular endothelial growth factor receptor 2 isoform X1 [K05098; EC 2.7.10.1]
  met (138206339): (RefSeq) hepatocyte growth factor receptor [K05099; EC 2.7.10.1]
  ryk (138199013): (RefSeq) tyrosine-protein kinase RYK isoform X1 [K05128; EC 2.7.10.1]
  gabra2a (138194632): gamma-aminobutyric acid receptor subunit alpha [K05175]
  gabra1 (138196193): gamma-aminobutyric acid receptor subunit alpha [K05175]
  gabra6b (138196194): gamma-aminobutyric acid receptor subunit alpha [K05175]
  gabra3 (138196625): gamma-aminobutyric acid receptor subunit alpha [K05175]
  gabra5 (138198987): gamma-aminobutyric acid receptor subunit alpha [K05175]
  138208455: gamma-aminobutyric acid receptor subunit alpha [K05175]
  gabra4 (138211105): gamma-aminobutyric acid receptor subunit alpha [K05175]
  138211218: gamma-aminobutyric acid receptor subunit alpha [K05175]
  gabra6a (138211619): gamma-aminobutyric acid receptor subunit alpha [K05175]
  gabrb1 (138194627): gamma-aminobutyric acid receptor subunit beta [K05181]
  138196192: gamma-aminobutyric acid receptor subunit beta [K05181]
  gabrb3 (138198986): gamma-aminobutyric acid receptor subunit beta [K05181]
  138208454: gamma-aminobutyric acid receptor subunit beta [K05181]
  gabrb2a (138211421): gamma-aminobutyric acid receptor subunit beta [K05181]
  gabrd (138193438): gamma-aminobutyric acid receptor subunit delta [K05184]
  gabrg1 (138194633): gamma-aminobutyric acid receptor subunit gamma [K05186]
  gabrg2 (138196196): gamma-aminobutyric acid receptor subunit gamma [K05186]
  138198985: gamma-aminobutyric acid receptor subunit gamma [K05186]
  138208451: gamma-aminobutyric acid receptor subunit gamma [K05186]
  gabrzb (138195636): gamma-aminobutyric acid receptor subunit pi [K05189]
  gabrp (138211463): gamma-aminobutyric acid receptor subunit pi [K05189]
  138199999: gamma-aminobutyric acid receptor subunit rho-1-like isoform X1 [K05190]
  gabrb4 (138196624): gamma-aminobutyric acid receptor subunit theta [K05192]
  rerea (138193514): arginine-glutamic acid dipeptide repeats protein [K05628]
  rereb (138194821): arginine-glutamic acid dipeptide repeats protein [K05628]
  ctnnd1 (138208250): catenin (cadherin-associated protein), delta 1 [K05690]
  138211040: catenin (cadherin-associated protein), delta 1 [K05690]
  ctnna2 (138208974): catenin alpha [K05691]
  ctnna1 (138211185): catenin alpha [K05691]
  actb2 (138198276): actin beta/gamma 1 [K05692]
  138208273: actin beta/gamma 1 [K05692]
  actb1 (138208716): actin beta/gamma 1 [K05692]
  actn1 (138204937): actinin alpha 1/4 [K05699]
  actn4 (138205249): actinin alpha 1/4 [K05699]
  138201897: vinculin [K05700]
  138205092: afadin [K05702]
  afdna (138212104): afadin [K05702]
  138194438: focal adhesion kinase 1-like isoform X1 [K05725; EC 2.7.10.2]
  138215111: focal adhesion kinase 1-like isoform X1 [K05725; EC 2.7.10.2]
  arhgap35b (138196560): glucocorticoid receptor DNA-binding factor 1 [K05732]
  arhgap35a (138197354): glucocorticoid receptor DNA-binding factor 1 [K05732]
  138205498: enabled [K05746]
  cyfip1 (138198979): cytoplasmic FMR1 interacting protein [K05749]
  cyfip2 (138210956): cytoplasmic FMR1 interacting protein [K05749]
  nckap1 (138195102): NCK-associated protein 1 [K05750]
  nckap1l (138196515): NCK-associated protein 1 [K05750]
  138201560: abl interactor 2 [K05751]
  abi2b (138206907): abl interactor 2 [K05751]
  brk1 (138195373): chromosome 3 open reading frame 10 [K05752]
  wasf1 (138203407): WAS protein family, member 1 [K05753]
  arpc5b (138200483): actin related protein 2/3 complex, subunit 5 [K05754]
  138199915: actin related protein 2/3 complex, subunit 4 [K05755]
  arpc4 (138201157): actin related protein 2/3 complex, subunit 4 [K05755]
  arpc3 (138206421): actin related protein 2/3 complex, subunit 3 [K05756]
  arpc1b (138208619): actin related protein 2/3 complex, subunit 1A/1B [K05757]
  arpc1a (138208620): actin related protein 2/3 complex, subunit 1A/1B [K05757]
  138214225: actin related protein 2/3 complex, subunit 1A/1B [K05757]
  arpc2 (138207022): actin related protein 2/3 complex, subunit 2 [K05758]
  ptk2bb (138193797): (RefSeq) protein tyrosine kinase 2 beta, b isoform X1 [K05871; EC 2.7.10.2]
  138207224: protein-tyrosine kinase 2-beta-like [K05871; EC 2.7.10.2]
  pals1a (138205141): MAGUK p55 subfamily member 5 [K06091]
  pals1b (138205663): MAGUK p55 subfamily member 5 [K06091]
  amotl2a (138199009): angiomotin like [K06104]
  138202940: angiomotin like [K06104]
  psenen (138194393): presenilin enhancer 2 [K06170]
  ncstn (138215837): nicastrin [K06171]
  aph1b (138208057): gamma-secretase subunit APH-1 [K06172]
  138200086: serine\/threonine-protein phosphatase PP1-beta catalytic subunit-like [K06269; EC 3.1.3.16]
  ppp1cab (138202000): (RefSeq) protein phosphatase 1, catalytic subunit, alpha isozyme b [K06269; EC 3.1.3.16]
  138204027: LOW QUALITY PROTEIN: serine\/threonine-protein phosphatase PP1-beta catalytic subunit-like [K06269; EC 3.1.3.16]
  138205674: serine\/threonine-protein phosphatase PP1-beta catalytic subunit-like isoform X1 [K06269; EC 3.1.3.16]
  ppp1caa (138207787): (RefSeq) protein phosphatase 1, catalytic subunit, alpha isozyme a [K06269; EC 3.1.3.16]
  ppp1cc (138208357): (RefSeq) serine\/threonine-protein phosphatase PP1-gamma catalytic subunit A isoform X1 [K06269; EC 3.1.3.16]
  vaspb (138197121): vasodilator-stimulated phosphoprotein [K06274]
  138207703: vasodilator-stimulated phosphoprotein [K06274]
  cdh5 (138195115): cadherin 5, type 2, VE-cadherin [K06533]
  138196115: 14-3-3 protein epsilon [K06630]
  ywhae1 (138196994): tyrosine 3-monooxygenase/tryptophan 5-monooxygenase activation protein, epsilon polypeptide 1 isoform X1 [K06630]
  mob1a (138191710): MOB kinase activator 1 [K06685]
  138209601: MOB kinase activator 1 [K06685]
  138198780: disintegrin and metalloproteinase domain-containing protein 10 [K06704; EC 3.4.24.81]
  138205743: disintegrin and metalloproteinase domain-containing protein 10-like [K06704; EC 3.4.24.81]
  adam10a (138212959): (RefSeq) disintegrin and metalloproteinase domain-containing protein 10 [K06704; EC 3.4.24.81]
  138199057: cadherin 2, type 1, N-cadherin [K06736]
  cdh2 (138202986): cadherin 2, type 1, N-cadherin [K06736]
  138192818: cadherin 4, type 1, R-cadherin [K06797]
  cdh4 (138200713): cadherin 4, type 1, R-cadherin [K06797]
  138204422: cadherin 7, type 2 [K06799]
  cdh11 (138195110): cadherin 11, type 2, OB-cadherin [K06803]
  138204233: cadherin 20, type 2 [K06807]
  cdh15 (138213087): cadherin 15, M-cadherin [K06809]
  cdh16 (138213189): cadherin 16, KSP-cadherin [K06810]
  cdh17 (138192169): cadherin 17, LI cadherin [K06811]
  cdh23 (138195572): cadherin 23 [K06813]
  ikbkb (138215773): inhibitor of nuclear factor kappa-B kinase subunit beta [K07209; EC 2.7.11.10]
  ikbkg (138210232): NF-kappa-B essential modulator isoform X1 [K07210]
  gja1b (138205536): gap junction alpha-1 protein [K07372]
  138202988: desmoglein 2 [K07597]
  dsc2l (138202987): desmocollin 2 [K07601]
  krt94 (138192390): keratin 94 [K07604]
  krt98 (138192423): keratin 98 [K07604]
  138207961: keratin, type I cytoskeletal 13-like [K07604]
  krt97 (138209357): keratin 97 [K07604]
  138203108: vimentin [K07606]
  138201264: desmin [K07610]
  desmb (138206925): desmin [K07610]
  138198127: GTPase KRas [K07827]
  kras (138205776): GTPase KRas [K07827]
  rras2 (138213093): Ras-related protein R-Ras2 [K07830]
  rras (138215500): Ras-related protein R-Ras2 [K07830]
  mrasa (138201351): Ras-related protein M-Ras [K07831]
  rac2 (138209223): Ras-related C3 botulinum toxin substrate 2 [K07860]
  lats2 (138201503): (RefSeq) serine\/threonine-protein kinase LATS2 [K08791; EC 2.7.11.1]
  lats1 (138205624): (RefSeq) serine\/threonine-protein kinase LATS1 [K08791; EC 2.7.11.1]
  csnk1a1 (138215517): (RefSeq) casein kinase I isoform X1 [K08957; EC 2.7.11.1]
  tead3a (138193493): transcriptional enhancer factor [K09448]
  tead3b (138197648): transcriptional enhancer factor [K09448]
  tead1a (138205740): transcriptional enhancer factor [K09448]
  138206712: transcriptional enhancer factor [K09448]
  tead1b (138213016): transcriptional enhancer factor [K09448]
  jupa (138192363): junction plakoglobin [K10056]
  138214249: junction plakoglobin [K10056]
  myo1ha (138191729): myosin I [K10356]
  myo1ca (138196558): myosin I [K10356]
  138196995: myosin I [K10356]
  myo1f (138200495): myosin I [K10356]
  myo1b (138201336): myosin I [K10356]
  myo1d (138204694): myosin I [K10356]
  myo1hb (138212464): myosin I [K10356]
  myo1ea (138213203): myosin I [K10356]
  myo1g (138214912): myosin I [K10356]
  myo1eb (138214942): myosin I [K10356]
  myo7ab (138196122): myosin VIIa [K10359]
  myo7aa (138197463): myosin VIIa [K10359]
  138199812: formin 1 [K10367]
  fmn1 (138205575): formin 1 [K10367]
  dspa (138202991): desmoplakin [K10381]
  pkp2 (138202722): plakophilin 2 [K12642]
  erbin (138209444): LOW QUALITY PROTEIN: erbin [K12796]
  ppp1r1b (138197741): protein phosphatase 1 regulatory subunit 1B [K15494]
  138201908: protein phosphatase 1 regulatory subunit 1B [K15494]
  ywhag1 (138196699): 14-3-3 protein gamma/eta [K16198]
  ywhag2 (138205359): 14-3-3 protein gamma/eta [K16198]
  138211526: protocadherin gamma-A4-like [K16494]
  138211521: protocadherin gamma-C5-like [K16497]
  138211660: protocadherin gamma-C5-like isoform X1 [K16497]
  138211665: protocadherin gamma-C5-like [K16497]
  pcdh1a (138196610): protocadherin delta 1 [K16498]
  pcdh7a (138208712): protocadherin delta 1 [K16498]
  138210342: protocadherin delta 1 [K16498]
  pcdh7b (138210547): protocadherin delta 1 [K16498]
  pcdh20l (138211621): protocadherin delta 1 [K16498]
  pcdh11 (138211778): protocadherin delta 1 [K16498]
  pcdh20 (138212988): protocadherin delta 1 [K16498]
  138213414: protocadherin delta 1 [K16498]
  138195964: protocadherin 12/17/18, delta 2 [K16499]
  138200920: protocadherin 12/17/18, delta 2 [K16499]
  pcdh8.2 (138200921): protocadherin 12/17/18, delta 2 [K16499]
  pcdh8.1 (138201601): protocadherin 12/17/18, delta 2 [K16499]
  138207400: protocadherin 12/17/18, delta 2 [K16499]
  pcdh10a (138208147): protocadherin 12/17/18, delta 2 [K16499]
  pcdh18a (138208167): protocadherin 12/17/18, delta 2 [K16499]
  pcdh12 (138210343): protocadherin 12/17/18, delta 2 [K16499]
  pcdh19 (138211115): protocadherin 12/17/18, delta 2 [K16499, K28837]
  pcdh10b (138211144): protocadherin 12/17/18, delta 2 [K16499]
  pcdh18b (138211450): protocadherin 12/17/18, delta 2 [K16499]
  138211464: protocadherin 12/17/18, delta 2 [K16499]
  pcdh17 (138212873): protocadherin 12/17/18, delta 2 [K16499]
  138196005: protocadherin Fat 1/3 [K16506]
  fat3a (138208527): protocadherin Fat 1/3 [K16506]
  fat1a (138208805): protocadherin Fat 1/3 [K16506]
  fat2 (138210351): protocadherin Fat 1/3 [K16506]
  dchs1b (138196350): protocadherin-16/23 [K16507]
  138205411: protocadherin-16/23 [K16507]
  dchs2 (138208797): protocadherin-16/23 [K16507]
  138205329: protocadherin Fat 4 [K16669]
  fat4 (138210352): protocadherin Fat 4 [K16669]
  limd1a (138194427): LIM domain-containing protein [K16682]
  ajuba (138210612): LIM domain-containing protein [K16682]
  wtip (138213210): LIM domain-containing protein [K16682]
  nf2a (138191524): merlin [K16684]
  nf2b (138196293): merlin [K16684]
  wwc1 (138195662): protein KIBRA [K16685]
  sav1 (138204958): scaffold protein salvador [K16686]
  138196402: transcriptional coactivator YAP1 [K16687]
  yap1 (138205404): transcriptional coactivator YAP1 [K16687]
  138203334: rho-associated protein kinase 2-like isoform X1 [K17388; EC 2.7.11.39]
  rock2a (138212534): (RefSeq) rho-associated protein kinase 2 [K17388; EC 2.7.11.39]
  shoc2 (138208815): leucine-rich repeat protein SHOC2 [K19613]
  ankrd6a (138194624): ankyrin repeat domain-containing protein 6 [K21435]
  ankrd6b (138205579): ankyrin repeat domain-containing protein 6 [K21435]
  ush1c (138206325): harmonin [K21877]
  ush1ga (138197963): Usher syndrome type-1G protein [K21878]
  ush1gb (138204630): Usher syndrome type-1G protein [K21878]
  tmc2b (138191659): transmembrane channel-like protein [K21988]
  tmc1 (138191954): transmembrane channel-like protein [K21988]
  tmc6b (138192357): transmembrane channel-like protein [K21988]
  tmc8 (138192371): transmembrane channel-like protein [K21988]
  tmc4 (138194147): transmembrane channel-like protein [K21988]
  tmc6a (138197974): transmembrane channel-like protein [K21988]
  tmc2a (138204178): transmembrane channel-like protein [K21988]
  tmc5 (138208133): transmembrane channel-like protein [K21988]
  138208137: transmembrane channel-like protein [K21988]
  138212509: transmembrane channel-like protein [K21988]
  cdh26.1 (138193326): cadherin 26 [K22658]
  cdh26.2 (138193440): cadherin 26 [K22658]
  lima1a (138194673): LIM domain and actin-binding protein 1 [K23026]
  138202096: LIM domain and actin-binding protein 1 [K23026]
  ctnnd2a (138199441): catenin delta-2 [K23491]
  ctnnd2b (138207295): catenin delta-2 [K23491]
  138196864: calcium and integrin-binding protein 2 [K23837]
  cib2 (138206744): calcium and integrin-binding protein 2 [K23837]
  138191946: LHFPL tetraspan subfamily member protein [K23893]
  138192634: LHFPL tetraspan subfamily member protein [K23893]
  lhfpl5b (138192891): LHFPL tetraspan subfamily member protein [K23893]
  lhfpl5a (138202973): LHFPL tetraspan subfamily member protein [K23893]
  138205298: LHFPL tetraspan subfamily member protein [K23893]
  138206055: LHFPL tetraspan subfamily member protein [K23893]
  lhfpl3 (138207499): LHFPL tetraspan subfamily member protein [K23893]
  lhfpl2a (138207540): LHFPL tetraspan subfamily member protein [K23893]
  lhfpl4a (138212827): LHFPL tetraspan subfamily member protein [K23893]
  lhfpl4b (138215513): LHFPL tetraspan subfamily member protein [K23893]
  tmie (138203286): transmembrane inner ear expressed protein [K23907]
  pkp3a (138206358): plakophilin 3 [K28841]

This pathway is Cadherin signaling - Embiotoca jacksoni (black perch).
KEGG pathway eja04519
